Taurine and hypotaurine metabolism - Helicobacter felistomachi
KEGG pathway hfi00430
Organism: Helicobacter felistomachi (Prokaryotes > Bacteria > Campylobacterota > Helicobacter)
Derived from the reference map by orthology, which does not show that the pathway is active here.
Only part of this genome's gene assignments is listed here.
Class: Metabolism > Metabolism of other amino acids

Reactions
Acetyl-CoA <=> Acetyl phosphate. Acetyl-CoA + Orthophosphate <=> CoA + Acetyl phosphate (R00230, EC 2.3.1.8). Catalysed by phosphate acetyltransferase: pta (NHP21005_01740).
L-Cysteate => Taurine. L-Cysteate <=> Taurine + CO2 (R01682, EC 4.1.1.15). Catalysed by glutamate decarboxylase: NHP21005_15510.
Taurine => 5-L-Glutamyl-taurine. (5-L-Glutamyl)-peptide + Taurine <=> Peptide + 5-L-Glutamyl-taurine (R01687, EC 2.3.2.2). Catalysed by gamma-glutamyltranspeptidase / glutathione hydrolase: ggt (NHP21005_16350).
L-Alanine <=> Pyruvate. L-Alanine + NAD+ + H2O <=> Pyruvate + Ammonia + NADH + H+ (R00396, EC 1.4.1.1). Catalysed by alanine dehydrogenase: ald (NHP21005_12390).
3-Sulfino-L-alanine => Hypotaurine. 3-Sulfino-L-alanine <=> Hypotaurine + CO2 (R02466, EC 4.1.1.15). Catalysed by glutamate decarboxylase: NHP21005_15510.

Modules complete in this genome
Phosphate acetyltransferase-acetate kinase pathway, acetyl-CoA => acetate (M00579)
